# Folate biosynthesis - Natronomonas pharaonis
KEGG pathway nph00790
Organism: Natronomonas pharaonis (Prokaryotes > Archaea > Methanobacteriota > Natronomonas)
The steps and any description are KEGG's general ones. This genome's genes are matched to them by orthology.
Class: Metabolism > Metabolism of cofactors and vitamins

Molybdenum cofactor biosynthesis, GTP => molybdenum cofactor (module M00880, complete in this genome)
1. GTP => (8S)-3',8-Cyclo-7,8-dihydroguanosine 5'-triphosphate. GTP + S-Adenosyl-L-methionine + Reduced acceptor <=> (8S)-3',8-Cyclo-7,8-dihydroguanosine 5'-triphosphate + 5'-Deoxyadenosine + L-Methionine + Acceptor (R09394, EC 4.1.99.22). Catalysed by GTP 3',8-cyclase: moaA (NP_2822A).
2. (8S)-3',8-Cyclo-7,8-dihydroguanosine 5'-triphosphate => Precursor Z. (8S)-3',8-Cyclo-7,8-dihydroguanosine 5'-triphosphate + H2O <=> Precursor Z + Diphosphate (R11372, EC 4.6.1.17). Catalysed by cyclic pyranopterin monophosphate synthase: moaC (NP_3746A).
3. Precursor Z => Molybdopterin. Precursor Z + 2 Thiocarboxy-[sulfur-carrier protein] <=> Molybdopterin + 2 Sulfur-carrier protein (R09395, EC 2.8.1.12). Catalysed by molybdopterin synthase catalytic subunit: moaE (NP_2274A).
4. Molybdopterin => Adenylated molybdopterin. ATP + Molybdopterin <=> Diphosphate + Adenylated molybdopterin (R09726, EC 2.7.7.75). Catalysed by molybdopterin adenylyltransferase: moaB2 (NP_1040A), moaB1 (NP_4814A).
5. Adenylated molybdopterin => Molybdoenzyme molybdenum cofactor. Adenylated molybdopterin + Molybdate <=> Molybdoenzyme molybdenum cofactor + AMP + H2O (R09735, EC 2.10.1.1). Catalysed by molybdopterin molybdotransferase: moeA1 (NP_1440A), moeA2 (NP_1442A).

Further reactions
7,8-Dihydroneopterin => 6-(Hydroxymethyl)-7,8-dihydropterin. 7,8-Dihydroneopterin <=> Glycolaldehyde + 6-(Hydroxymethyl)-7,8-dihydropterin (R03504, EC 4.1.2.25). Catalysed by dihydroneopterin aldolase: mptD (NP_0408A).
6-(Hydroxymethyl)-7,8-dihydropterin => 6-Hydroxymethyl-7,8-dihydropterin diphosphate. ATP + 6-(Hydroxymethyl)-7,8-dihydropterin <=> AMP + 6-Hydroxymethyl-7,8-dihydropterin diphosphate (R03503, EC 2.7.6.3). Catalysed by 2-amino-4-hydroxy-6-hydroxymethyldihydropteridine diphosphokinase: mptE (NP_3768A).
6-(Hydroxymethyl)-7,8-dihydropterin => Dihydropteroate. 6-(Hydroxymethyl)-7,8-dihydropterin + 4-Aminobenzoate <=> Dihydropteroate + H2O (R03066, EC 2.5.1.15). Catalysed by dihydropteroate synthase: folP2 (NP_3770A); dihydrofolate synthase / dihydropteroate synthase: folCP (NP_1478A).
6-Hydroxymethyl-7,8-dihydropterin diphosphate => Dihydropteroate. 6-Hydroxymethyl-7,8-dihydropterin diphosphate + 4-Aminobenzoate <=> Diphosphate + Dihydropteroate (R03067, EC 2.5.1.15). Catalysed by dihydropteroate synthase: folP2; dihydrofolate synthase / dihydropteroate synthase: folCP.
Dihydropteroate => Dihydrofolate. ATP + Dihydropteroate + L-Glutamate <=> ADP + Orthophosphate + Dihydrofolate (R02237, EC 6.3.2.12). Catalysed by dihydrofolate synthase / dihydropteroate synthase: folCP.
Dihydrofolate <=> Tetrahydrofolate. Tetrahydrofolate + NAD+ <=> Dihydrofolate + NADH + H+ (R00936, EC 1.5.1.3). Catalysed by dihydrofolate reductase: folA (NP_2922A).
Dihydrofolate <=> Tetrahydrofolate. Tetrahydrofolate + NADP+ <=> Dihydrofolate + NADPH + H+ (R00939, EC 1.5.1.3). Catalysed by dihydrofolate reductase: folA.
7,8-Dihydroneopterin 3'-triphosphate => 6-Carboxy-5,6,7,8-tetrahydropterin. 7,8-Dihydroneopterin 3'-triphosphate + H2O <=> 6-Carboxy-5,6,7,8-tetrahydropterin + Acetaldehyde + Triphosphate (R09959, EC 4.1.2.50). Catalysed by 6-pyruvoyltetrahydropterin/6-carboxytetrahydropterin synthase: NP_1342A.
7,8-Dihydroneopterin 3'-triphosphate => 6-Pyruvoyltetrahydropterin. 7,8-Dihydroneopterin 3'-triphosphate <=> 6-Pyruvoyltetrahydropterin + Triphosphate (R04286, EC 4.2.3.12). Catalysed by 6-pyruvoyltetrahydropterin/6-carboxytetrahydropterin synthase: NP_1342A.
GTP => 7,8-Dihydroneopterin 2',3'-cyclic phosphate. GTP + H2O <=> 7,8-Dihydroneopterin 2',3'-cyclic phosphate + Formate + Diphosphate (R10348, EC 3.5.4.39). Catalysed by GTP cyclohydrolase IV: mptA (NP_2514A).
Dihydrofolate <=> Folate. Dihydrofolate + NAD+ <=> Folate + NADH + H+ (R02235, EC 1.5.1.3). Catalysed by dihydrofolate reductase: folA.
Folate => Tetrahydrofolate. Tetrahydrofolate + 2 NAD+ <=> Folate + 2 NADH + 2 H+ (R00937, EC 1.5.1.3). Catalysed by dihydrofolate reductase: folA.
Folate => Tetrahydrofolate. Tetrahydrofolate + 2 NADP+ <=> Folate + 2 NADPH + 2 H+ (R00940, EC 1.5.1.3). Catalysed by dihydrofolate reductase: folA.
Dihydrofolate <=> Folate. Dihydrofolate + NADP+ <=> Folate + NADPH + H+ (R02236, EC 1.5.1.3). Catalysed by dihydrofolate reductase: folA.
4a-Hydroxytetrahydrobiopterin => Dihydrobiopterin. 4a-Hydroxytetrahydrobiopterin <=> Dihydrobiopterin + H2O (R04734, EC 4.2.1.96). Catalysed by 4a-hydroxytetrahydrobiopterin dehydratase: cad (NP_1766A).
7,8-Dihydrobiopterin => Tetrahydrobiopterin. Tetrahydrobiopterin + NADP+ <=> 7,8-Dihydrobiopterin + NADPH + H+ (R11765, EC 1.5.1.3). Catalysed by dihydrofolate reductase: folA.
Molybdoenzyme molybdenum cofactor => Guanylyl molybdenum cofactor. Molybdoenzyme molybdenum cofactor + GTP <=> Guanylyl molybdenum cofactor + Diphosphate (R11581, EC 2.7.7.77). Catalysed by molybdenum cofactor guanylyltransferase: mobA (NP_2138A).
5-Phospho-alpha-D-ribose 1-diphosphate + 4-Hydroxybenzoate => 4-(beta-D-Ribofuranosyl)phenol 5'-phosphate. 5-Phospho-alpha-D-ribose 1-diphosphate + 4-Hydroxybenzoate <=> 4-(beta-D-Ribofuranosyl)phenol 5'-phosphate + CO2 + Diphosphate (R11102, EC 2.4.2.54). Catalysed by beta-ribofuranosylaminobenzene 5'-phosphate synthase: NP_4930A.

Compounds on the reference map, across all species
GTP; Tetrahydrofolate; 5-Phospho-alpha-D-ribose 1-diphosphate; 4-Hydroxybenzoate; Chorismate; Glycolaldehyde; Dihydrobiopterin; Tetrahydrobiopterin; Dihydrofolate; Folate; 4-Aminobenzoate; Sepiapterin; Dihydropteroate; 5,6,7,8-Tetrahydromethanopterin; 6-(Hydroxymethyl)-7,8-dihydropterin; 2,5-Diamino-6-(5-phospho-D-ribosylamino)pyrimidin-4(3H)-one; Pyrimidodiazepine; 7,8-Dihydrobiopterin; THF-polyglutamate; 6-Pyruvoyltetrahydropterin; 6-Lactoyl-5,6,7,8-tetrahydropterin; 6-Hydroxymethyl-7,8-dihydropterin diphosphate; 7,8-Dihydroneopterin; 7,8-Dihydroneopterin 3'-triphosphate; Formamidopyrimidine nucleoside triphosphate; 2,5-Diaminopyrimidine nucleoside triphosphate; Molybdopterin; Dihydroneopterin phosphate; Neopterin; 7,8-Dihydromethanopterin; 2,5-Diamino-6-(5'-triphosphoryl-3',4'-trihydroxy-2'-oxopentyl)-amino-4-oxopyrimidine; Biopterin; THF-L-glutamate; 4-Amino-4-deoxychorismate; 4a-Hydroxytetrahydrobiopterin; 7-Cyano-7-carbaguanine; 7-Aminomethyl-7-carbaguanine; Molybdoenzyme molybdenum cofactor; Precursor Z; Tetrahydrosarcinapterin; Adenylated molybdopterin; Guanylyl molybdenum cofactor; 6-Carboxy-5,6,7,8-tetrahydropterin; 7-Carboxy-7-carbaguanine; L-threo-Tetrahydrobiopterin; 4-(beta-D-Ribofuranosyl)aniline 5'-phosphate; N-[(7,8-Dihydropterin-6-yl)methyl]-4-(beta-D-ribofuranosyl)aniline 5'-phosphate; 7,8-Dihydroneopterin 2'-phosphate; 7,8-Dihydroneopterin 2',3'-cyclic phosphate; 5,6,7,8-Tetrahydromonapterin; 7,8-Dihydromonapterin; 7,8-Dihydroxanthopterin; 7,8-Dihydromonapterin 3'-triphosphate; 4-(beta-D-Ribofuranosyl)phenol 5'-phosphate; (8S)-3',8-Cyclo-7,8-dihydroguanosine 5'-triphosphate; Cytidylyl molybdenum cofactor; Thio-molybdenum cofactor; 6-(1'-Hydroxy-2'-oxopropyl)-tetrahydropterin

Modules complete in this genome
Molybdenum cofactor biosynthesis, GTP => molybdenum cofactor (M00880)

Related pathways
Purine metabolism; Benzoate degradation; Phenylalanine, tyrosine and tryptophan biosynthesis; One carbon pool by folate; Methane metabolism
